Methane degradation in Candida tropicalis MYA-3404

Class: Energy metabolism. Proteins placed by automatic annotation (unreviewed entries).

Member: alcohol oxidase (EC 1.1.3.13). Genes: CTRG_03063 (C5MAH1)
  a primary alcohol + O2 = an aldehyde + H2O2 [RHEA:19829]
